Organism: Planotetraspora mira. Proteins placed by automatic annotation (unreviewed entries).

Sub-pathway: L-homoserine from L-aspartate
Step 1 of 3: aspartate kinase (EC 2.7.2.4). Genes: Pmi06nite_22200 (A0A8J3TKL2)
  L-aspartate + ATP = 4-phospho-L-aspartate + ADP [RHEA:23776]
Step 2 of 3: aspartate-semialdehyde dehydrogenase (EC 1.2.1.11). Genes: asd (Pmi06nite_22210, A0A8J3TMF4)
  L-aspartate 4-semialdehyde + phosphate + NADP(+) = 4-phospho-L-aspartate + NADPH + H(+) [RHEA:24284]
Step 3 of 3: homoserine dehydrogenase (EC 1.1.1.3). Genes: Pmi06nite_44620 (A0A8J3U1D2)
  L-homoserine + NAD(+) = L-aspartate 4-semialdehyde + NADH + H(+) [RHEA:15757]
  L-homoserine + NADP(+) = L-aspartate 4-semialdehyde + NADPH + H(+) [RHEA:15761]

Sub-pathway: L-methionine from L-homocysteine (MetE route)
Step 1 of 1: 5-methyltetrahydropteroyltriglutamate--homocysteine S-methyltransferase (EC 2.1.1.14). Genes: metE (Pmi06nite_42820, A0A8J3U126)
  5-methyltetrahydropteroyltri-L-glutamate + L-homocysteine = tetrahydropteroyltri-L-glutamate + L-methionine [RHEA:21196]

Sub-pathway: L-methionine from L-homocysteine (MetH route)
Step 1 of 1: methionine synthase (EC 2.1.1.13). Genes: Pmi06nite_56110 (A0A8J3TTX4)
  (6S)-5-methyl-5,6,7,8-tetrahydrofolate + L-homocysteine = (6S)-5,6,7,8-tetrahydrofolate + L-methionine [RHEA:11172]

Sub-pathway: O-acetyl-L-homoserine from L-homoserine
Step 1 of 1: homoserine O-acetyltransferase (EC 2.3.1.31). Genes: metX (Pmi06nite_54200, A0A8J3TT03)
  L-homoserine + acetyl-CoA = O-acetyl-L-homoserine + CoA [RHEA:13701]

Pathway: L-methionine biosynthesis via de novo pathway (amino-acid biosynthesis) in Planotetraspora mira.
